Pyrimidine metabolism - Nostocoides sp. HKS02
KEGG pathway teh00240
Organism: Nostocoides sp. HKS02 (Prokaryotes > Bacteria > Actinomycetota > Nostocoides)
The steps and any description are KEGG's general ones. This genome's genes are matched to them by orthology.
Class: Metabolism > Nucleotide metabolism

Pyrimidine ribonucleotide biosynthesis, UMP => UDP/UTP,CDP/CTP (module M00052, complete in this genome):
(1) UMP <=> UDP. ATP + UMP <=> ADP + UDP (R00158, EC 2.7.4.22). Catalysed by uridylate kinase: GKE56_07885.
(2) UDP <=> UTP. ATP + UDP <=> ADP + UTP (R00156, EC 2.7.4.6). Catalysed by nucleoside-diphosphate kinase: GKE56_02260.
(3) UTP => CTP. ATP + UTP + Ammonia <=> ADP + Orthophosphate + CTP (R00571, EC 6.3.4.2). Catalysed by CTP synthase: GKE56_03330. Alternatively: ATP + UTP + L-Glutamine + H2O <=> ADP + Orthophosphate + CTP + L-Glutamate (R00573, EC 6.3.4.2). Catalysed by CTP synthase: GKE56_03330.
(4) CTP <=> CDP. ATP + CDP <=> ADP + CTP (R00570, EC 2.7.4.6). Catalysed by nucleoside-diphosphate kinase: GKE56_02260.

De novo pyrimidine biosynthesis, glutamine (+ PRPP) => UMP (module M00051, partly present):
(1) L-Glutamine => Carbamoyl phosphate. 2 ATP + L-Glutamine + HCO3- + H2O <=> 2 ADP + Orthophosphate + L-Glutamate + Carbamoyl phosphate (R00575, EC 6.3.5.5). Catalysed by carbamoyl-phosphate synthase large subunit: carB (GKE56_03465); carbamoyl-phosphate synthase small subunit: carA (GKE56_03460).
(2) Carbamoyl phosphate => N-Carbamoyl-L-aspartate. Carbamoyl phosphate + L-Aspartate <=> Orthophosphate + N-Carbamoyl-L-aspartate (R01397, EC 2.1.3.2). Catalysed by aspartate carbamoyltransferase catalytic subunit: GKE56_03445.
(3) N-Carbamoyl-L-aspartate <=> (S)-Dihydroorotate. (S)-Dihydroorotate + H2O <=> N-Carbamoyl-L-aspartate (R01993, EC 3.5.2.3). Catalysed by dihydroorotase: GKE56_03450.
(4) (S)-Dihydroorotate <=> Orotate. (S)-Dihydroorotate + NAD+ <=> Orotate + H+ + NADH (R01869, EC 1.3.1.14). Catalysed by dihydroorotate dehydrogenase electron transfer subunit: GKE56_03470; dihydroorotate dehydrogenase (NAD+) catalytic subunit: GKE56_03475.
(5) Orotate + 5-Phospho-alpha-D-ribose 1-diphosphate <=> Orotidine 5'-phosphate. Orotidine 5'-phosphate + Diphosphate <=> Orotate + 5-Phospho-alpha-D-ribose 1-diphosphate (R01870, EC 2.4.2.10). Catalysed by orotate phosphoribosyltransferase: pyrE (GKE56_15395), GKE56_13660.
(6) Orotidine 5'-phosphate => UMP. Orotidine 5'-phosphate <=> UMP + CO2 (R00965, EC 4.1.1.23). Catalysed by orotidine-5'-phosphate decarboxylase: pyrF (GKE56_03480).

Pyrimidine deoxyribonucleotide biosynthesis, UDP => dTTP (module M00938, partly present):
(1) UDP => dUDP. dUDP + Thioredoxin disulfide + H2O <=> Thioredoxin + UDP (R02018, EC 1.17.4.1). Catalysed by ribonucleoside-diphosphate reductase alpha chain: GKE56_07095.
(2) dUDP <=> dUTP. ATP + dUDP <=> ADP + dUTP (R02331, EC 2.7.4.6). Catalysed by nucleoside-diphosphate kinase: GKE56_02260.
(3) dUTP => dUMP. dUTP + H2O <=> dUMP + Diphosphate (R02100, EC 3.6.1.23). Catalysed by dUTP diphosphatase: GKE56_06145.
(4) dUMP => dTMP. dUMP + 5,10-Methylenetetrahydrofolate <=> Dihydrofolate + dTMP (R02101, EC 2.1.1.45). Catalysed by thymidylate synthase: GKE56_02375.
(5) dTMP => dTDP. Reaction R02094. No gene is listed for this step.
(6) dTDP <=> dTTP. ATP + dTDP <=> ADP + dTTP (R02093, EC 2.7.4.6). Catalysed by nucleoside-diphosphate kinase: GKE56_02260.

Deoxyribonucleotide biosynthesis, ADP/GDP/CDP/UDP => dATP/dGTP/dCTP/dUTP (module M00053, partly present):
(1) ADP => dADP. dADP + Thioredoxin disulfide + H2O <=> Thioredoxin + ADP (R02017, EC 1.17.4.1). Catalysed by ribonucleoside-diphosphate reductase alpha chain: GKE56_07095.
(2) dADP => dATP. ATP + dADP <=> ADP + dATP (R01137, EC 2.7.4.6). Catalysed by nucleoside-diphosphate kinase: GKE56_02260.
(3) New starting compound: GDP => dGDP. dGDP + Thioredoxin disulfide + H2O <=> GDP + Thioredoxin (R02019, EC 1.17.4.1). Catalysed by ribonucleoside-diphosphate reductase alpha chain: GKE56_07095.
(4) dGDP => dGTP. ATP + dGDP <=> ADP + dGTP (R01857, EC 2.7.4.6). Catalysed by nucleoside-diphosphate kinase: GKE56_02260.
(5) New starting compound: CDP => dCDP. dCDP + Thioredoxin disulfide + H2O <=> Thioredoxin + CDP (R02024, EC 1.17.4.1). Catalysed by ribonucleoside-diphosphate reductase alpha chain: GKE56_07095.
(6) dCDP <=> dCTP. ATP + dCDP <=> ADP + dCTP (R02326, EC 2.7.4.6). Catalysed by nucleoside-diphosphate kinase: GKE56_02260.
(7) New starting compound: UDP => dUDP. Reaction R02018 (GKE56_07095), as in step 1 of module M00938.
(8) dUDP <=> dUTP. Reaction R02331 (GKE56_02260), as in step 2 of module M00938.

Further reactions:
- (Z)-3-Ureidoacrylate peracid => (Z)-3-Peroxyaminoacrylate. (Z)-3-Ureidoacrylate peracid + H2O <=> (Z)-3-Peroxyaminoacrylate + Carbamate (R09947, EC 3.5.1.110). Catalysed by ureidoacrylate peracid hydrolase: GKE56_14380.
- Uracil => UMP. UMP + Diphosphate <=> Uracil + 5-Phospho-alpha-D-ribose 1-diphosphate (R00966, EC 2.4.2.9). Catalysed by uracil phosphoribosyltransferase: GKE56_12000; pyrimidine operon attenuation protein / uracil phosphoribosyltransferase: pyrR (GKE56_03440).
- UMP => Uridine. UMP + H2O <=> Uridine + Orthophosphate (R00963, EC 3.1.3.5). Catalysed by 5'-nucleotidase: GKE56_06310.
- Uracil <=> Pseudouridine 5'-phosphate. Uracil + D-Ribose 5-phosphate <=> Pseudouridine 5'-phosphate + H2O (R01055, EC 4.2.1.70). Catalysed by pseudouridylate synthase: GKE56_16100.
- dUMP => Deoxyuridine. dUMP + H2O <=> Deoxyuridine + Orthophosphate (R02102, EC 3.1.3.5). Catalysed by 5'-nucleotidase: GKE56_06310.
- Deoxyuridine => dUMP. ATP + Deoxyuridine <=> ADP + dUMP (R02099, EC 2.7.1.21). Catalysed by thymidine kinase: GKE56_06180.
- Deoxyuridine <=> Uracil. Deoxyuridine + Orthophosphate <=> Uracil + 2-Deoxy-D-ribose 1-phosphate (R02484, EC 2.4.2.4). Catalysed by thymidine phosphorylase: GKE56_00350.
- dTMP => Thymidine. dTMP + H2O <=> Thymidine + Orthophosphate (R01569, EC 3.1.3.5). Catalysed by 5'-nucleotidase: GKE56_06310.
- Thymidine => dTMP. ATP + Thymidine <=> ADP + dTMP (R01567, EC 2.7.1.21). Catalysed by thymidine kinase: GKE56_06180.
- Thymidine <=> Thymine + 2-Deoxy-D-ribose 1-phosphate. Thymidine + Orthophosphate <=> Thymine + 2-Deoxy-D-ribose 1-phosphate (R01570, EC 2.4.2.4). Catalysed by thymidine phosphorylase: GKE56_00350.
- dTTP => dTMP. dTTP + H2O <=> dTMP + Diphosphate (R11323, EC 3.6.1.-). Catalysed by nucleoside triphosphate pyrophosphatase: GKE56_00525.
- Ureidoacrylate => Aminoacrylate + Carbamate. Ureidoacrylate + H2O <=> Aminoacrylate + Carbamate (R09980, EC 3.5.1.110). Catalysed by ureidoacrylate peracid hydrolase: GKE56_14380.
- UTP => UMP. UTP + H2O <=> UMP + Diphosphate (R00662, EC 3.6.1.-). Catalysed by nucleoside triphosphate pyrophosphatase: GKE56_00525.
- CTP => CMP. CTP + H2O <=> CMP + Diphosphate (R00515, EC 3.6.1.-). Catalysed by nucleoside triphosphate pyrophosphatase: GKE56_00525.
- CMP => Cytidine. CMP + H2O <=> Cytidine + Orthophosphate (R00511, EC 3.1.3.5). Catalysed by 5'-nucleotidase: GKE56_06310.
- CMP <=> CDP. ATP + CMP <=> ADP + CDP (R00512, EC 2.7.4.25). Catalysed by CMP/dCMP kinase: cmk (GKE56_05090).
- dCMP => Deoxycytidine. dCMP + H2O <=> Deoxycytidine + Orthophosphate (R01664, EC 3.1.3.5). Catalysed by 5'-nucleotidase: GKE56_06310.
- dCMP <=> dCDP. ATP + dCMP <=> ADP + dCDP (R01665, EC 2.7.4.25). Catalysed by CMP/dCMP kinase: cmk.
- 2'-Deoxy-5-hydroxymethylcytidine-5'-diphosphate => 2'-Deoxy-5-hydroxymethylcytidine-5'-triphosphate. 2'-Deoxy-5-hydroxymethylcytidine-5'-diphosphate + ATP <=> 2'-Deoxy-5-hydroxymethylcytidine-5'-triphosphate + ADP (R00139, EC 2.7.4.6). Catalysed by nucleoside-diphosphate kinase: GKE56_02260.
- Deoxycytidine => Deoxyuridine. Deoxycytidine + H2O <=> Deoxyuridine + Ammonia (R02485, EC 3.5.4.5). Catalysed by cytidine deaminase: GKE56_00345.
- dCTP => dUTP. dCTP + H2O <=> dUTP + Ammonia (R02325, EC 3.5.4.13). Catalysed by dCTP deaminase: GKE56_12355.
- Cytidine => Uridine. Cytidine + H2O <=> Uridine + Ammonia (R01878, EC 3.5.4.5). Catalysed by cytidine deaminase: GKE56_00345.
- 2',3'-Cyclic UMP => 3'-UMP. 2',3'-Cyclic UMP + H2O <=> 3'-UMP (R03538, EC 3.1.4.16). Catalysed by 2',3'-cyclic-nucleotide 2'-phosphodiesterase / 3'-nucleotidase: GKE56_01695.
- 3'-UMP => Uridine. 3'-UMP + H2O <=> Uridine + Orthophosphate (R01877, EC 3.1.3.6). Catalysed by 2',3'-cyclic-nucleotide 2'-phosphodiesterase / 3'-nucleotidase: GKE56_01695.
- 2',3'-Cyclic CMP => 3'-CMP. 2',3'-Cyclic CMP + H2O <=> 3'-CMP (R03929, EC 3.1.4.16). Catalysed by 2',3'-cyclic-nucleotide 2'-phosphodiesterase / 3'-nucleotidase: GKE56_01695.
- 3'-CMP => Cytidine. 3'-CMP + H2O <=> Cytidine + Orthophosphate (R02370, EC 3.1.3.6). Catalysed by 2',3'-cyclic-nucleotide 2'-phosphodiesterase / 3'-nucleotidase: GKE56_01695.

Modules complete in this genome:
- Pyrimidine ribonucleotide biosynthesis, UMP => UDP/UTP,CDP/CTP (M00052)
